Organism: Aeromonas salmonicida subsp. pectinolytica 34mel. Proteins placed by automatic annotation (unreviewed entries).

Member: chorismate lyase (EC 4.1.3.40). Genes: ubiC (Asalp_00940, A0A2D1QAI1)
  chorismate = 4-hydroxybenzoate + pyruvate [RHEA:16505]
Member: 4-hydroxybenzoate polyprenyltransferase (EC 2.5.1.39). Genes: ubiA (Asalp_00950, T0PJJ0)
  all-trans-octaprenyl diphosphate + 4-hydroxybenzoate = 4-hydroxy-3-(all-trans-octaprenyl)benzoate + diphosphate [RHEA:27782]
Member: 2-methoxy-6-polyprenyl-1,4-benzoquinol methylase (EC 2.1.1.201); demethylmenaquinone methyltransferase (EC 2.1.1.163). Genes: ubiE (Asalp_44730, T0PNM3)
  a 2-methoxy-6-(all-trans-polyprenyl)benzene-1,4-diol + S-adenosyl-L-methionine = a 5-methoxy-2-methyl-3-(all-trans-polyprenyl)benzene-1,4-diol + S-adenosyl-L-homocysteine + H(+) [RHEA:28286]
  a 2-demethylmenaquinol + S-adenosyl-L-methionine = a menaquinol + S-adenosyl-L-homocysteine + H(+) [RHEA:42640]
Member: 4-hydroxy-3-polyprenylbenzoate decarboxylase (EC 4.1.1.98). Genes: ubiD (Asalp_44560, T0QZ13)
  a 4-hydroxy-3-(all-trans-polyprenyl)benzoate + H(+) = a 2-(all-trans-polyprenyl)phenol + CO2 [RHEA:41680]
Member: 3-demethylubiquinol 3-O-methyltransferase (EC 2.1.1.64); 2-polyprenyl-6-hydroxyphenol methylase (EC 2.1.1.222). Genes: ubiG (Asalp_26090, T0QVB6)
  a 3-demethylubiquinol + S-adenosyl-L-methionine = a ubiquinol + S-adenosyl-L-homocysteine + H(+) [RHEA:44380]
  a 3-(all-trans-polyprenyl)benzene-1,2-diol + S-adenosyl-L-methionine = a 2-methoxy-6-(all-trans-polyprenyl)phenol + S-adenosyl-L-homocysteine + H(+) [RHEA:31411]
Other members. Genes: yhbT (Asalp_19160, T0P8C3), yqiC (Asalp_44540, T0PBG5), ubiI (Asalp_18890, T0PML3), ubiF (Asalp_36090, T0PTL1), yhbV (Asalp_19140, T0QR83), ubiB (Asalp_44710, T0QZ01), ubiH (Asalp_18880, A0A2D1QFC1), yhbU (Asalp_19150, A0A2D1QFE0), ubiJ (Asalp_44720, A0A2D1QMS2)

Pathway: ubiquinone biosynthesis (cofactor biosynthesis) in Aeromonas salmonicida subsp. pectinolytica 34mel.
